Organism: Peptacetobacter hominis. Proteins placed by automatic annotation (unreviewed entries).

Sub-pathway: IMP from hypoxanthine
Step 1 of 1: hypoxanthine phosphoribosyltransferase (EC 2.4.2.8). Genes: hpt (EXD82_06575, A0A544QUT8), hpt (EXD82_01780, A0A544QXL7)
  IMP + diphosphate = hypoxanthine + 5-phospho-alpha-D-ribose 1-diphosphate [RHEA:17973]
  GMP + diphosphate = guanine + 5-phospho-alpha-D-ribose 1-diphosphate [RHEA:25424]

Pathway: IMP biosynthesis via salvage pathway (purine metabolism) in Peptacetobacter hominis.
